Organism: Daucus carota
Source: MapMan bin assignment (PLAZA 5.0)

Component ALA (20):
DCAR_022702, DCAR_026578, DCAR_004456, DCAR_030018, DCAR_016139, DCAR_000770, DCAR_006627, DCAR_023705, DCAR_026588, DCAR_026409, DCAR_007641, DCAR_003803, DCAR_007833, DCAR_030132, DCAR_015332, DCAR_021690, DCAR_026704, DCAR_024501, DCAR_003844, DCAR_010257

Regulatory component ALIS (5):
DCAR_013714, DCAR_007873, DCAR_008920, DCAR_010058, DCAR_009659

MapMan bin: Solute transport > primary active transport > P-type ATPase superfamily > P4 family > phospholipid flippase complex
Identifier: 24.1.2.4.1
Parent bin: Solute transport > primary active transport > P-type ATPase superfamily > P4 family
Child terms with annotated genes: Solute transport > primary active transport > P-type ATPase superfamily > P4 family > phospholipid flippase complex > P4-type ATPase component ALA (20); Solute transport > primary active transport > P-type ATPase superfamily > P4 family > phospholipid flippase complex > regulatory component ALIS (5)
